# Predicted complex ANGPT2-GREM2-HECTD3-LRRC17 and others
Organism: Homo sapiens
Complex Portal accession: CPX-11479

Components:
1. ANGPT2 (Angiopoietin-2, UniProt O15123)
2. ZZEF1 (Zinc finger ZZ-type and EF-hand domain-containing protein 1, UniProt O43149)
3. TIMP3 (Metalloproteinase inhibitor 3, UniProt P35625)
4. HECTD3 (E3 ubiquitin-protein ligase HECTD3, UniProt Q5T447)
5. LRRC17 (Leucine-rich repeat-containing protein 17, UniProt Q8N6Y2)
6. GREM2 (Gremlin-2, UniProt Q9H772)

hu.MAP: huMAP3_09449.1
Evidence: machine learning method evidence used in automatic assertion (ECO:0008004)